Pathway: Glutathione metabolism - Andreesenella acetica
KEGG pathway cace00480
Organism: Andreesenella acetica (Prokaryotes > Bacteria > Clostridia > Andreesenella)
The steps and any description are KEGG's general ones. This genome's genes are matched to them by orthology.
Class: Metabolism > Metabolism of other amino acids

[Reactions]
L-Glutamate => gamma-L-Glutamyl-L-cysteine. ATP + L-Glutamate + L-Cysteine <=> ADP + Orthophosphate + gamma-L-Glutamyl-L-cysteine (R00894, EC 6.3.2.2). Catalysed by glutamate---cysteine ligase: CACET_c37350.
5-Oxoproline => L-Glutamate. ATP + 5-Oxoproline + 2 H2O <=> ADP + Orthophosphate + L-Glutamate (R00251, EC 3.5.2.9). Catalysed by 5-oxoprolinase (ATP-hydrolysing) subunit A: CACET_c13200.
NADP+ => NADPH. 6-Phospho-D-gluconate + NADP+ <=> D-Ribulose 5-phosphate + CO2 + NADPH + H+ (R01528, EC 1.1.1.44). Catalysed by 6-phosphogluconate dehydrogenase: gndA (CACET_c22330).
NADP+ => NADPH. beta-D-Glucose 6-phosphate + NADP+ <=> D-Glucono-1,5-lactone 6-phosphate + NADPH + H+ (R02736, EC 1.1.1.363, 1.1.1.49). Catalysed by glucose-6-phosphate 1-dehydrogenase: zwf (CACET_c22320).
Putrescine => Spermidine. S-Adenosylmethioninamine + Putrescine <=> 5'-Methylthioadenosine + Spermidine (R01920, EC 2.5.1.16). Catalysed by spermidine synthase: speE (CACET_c06120).
Cadaverine => Aminopropylcadaverine. S-Adenosylmethioninamine + Cadaverine <=> 5'-Methylthioadenosine + Aminopropylcadaverine (R08359, EC 2.5.1.16). Catalysed by spermidine synthase: speE.

[Compounds on the reference map, across all species]
NADPH; NADP+; Acetyl-CoA; L-Glutamate; Glycine; Glutathione; Ascorbate; L-Ornithine; L-Cysteine; Glutathione disulfide; Putrescine; L-Amino acid; Spermidine; gamma-L-Glutamyl-L-cysteine; Spermine; RX; Cys-Gly; Cadaverine; 5-Oxoproline; Trypanothione; R-S-Glutathione; Trypanothione disulfide; Bis-gamma-glutamylcystine; (5-L-Glutamyl)-L-amino acid; Dehydroascorbate; S-Substituted L-cysteine; S-Substituted N-acetyl-L-cysteine; R-S-Cysteinylglycine; Glutathionylspermidine; Glutathionylspermine; Bis(glutathionyl)spermine; Bis(glutathionyl)spermine disulfide; Aminopropylcadaverine; Glutathionylaminopropylcadaverine; Homotrypanothione; Homotrypanothione disulfide; Tryparedoxin; Tryparedoxin disulfide

[Related pathways]
Arginine biosynthesis; Alanine, aspartate and glutamate metabolism; Cysteine and methionine metabolism; Taurine and hypotaurine metabolism; Cyanoamino acid metabolism
